# RNA processing > RNA 3'-end processing > mRNA polyadenylation > Cleavage Factor II (CF-IIm) complex > component Pcf11

Organism: Anthoceros agrestis
Source: MapMan bin assignment (PLAZA 5.0)

Genes assigned to this bin (1):
- AagrBONN_evm.TU.Sc2ySwM_228.3569

Identifier: 16.3.1.5.2
Parent bin: RNA processing > RNA 3'-end processing > mRNA polyadenylation > Cleavage Factor II (CF-IIm) complex
